A KEGG organism pathway
Organism: Loigolactobacillus coryniformis subsp. torquens (Prokaryotes > Bacteria > Bacilli > Loigolactobacillus)
Genes are placed on KEGG's reference pathway by orthology. The organism may not use every step.

Reactions:
- Digalactosylceramide => Galactosylceramide. Digalactosylceramide + H2O <=> Galactosylceramide + D-Galactose (R04019, EC 3.2.1.22). Catalysed by alpha-galactosidase: LC20004_10345, LC20004_13065.
- Lactosylceramide => Glucosylceramide. Lactosylceramide + H2O <=> Glucosylceramide + D-Galactose (R03355, EC 3.2.1.23). Catalysed by beta-galactosidase: LC20004_13050, LC20004_13055.
- alpha-D-Galactosyl-(1->4)-beta-D-galactosyl-(1->4)-beta-D-glucosyl-(1<->1)-ceramide => Lactosylceramide. alpha-D-Galactosyl-(1->4)-beta-D-galactosyl-(1->4)-beta-D-glucosyl-(1<->1)-ceramide + H2O <=> D-Galactose + Lactosylceramide (R03618, EC 3.2.1.22). Catalysed by alpha-galactosidase: LC20004_10345, LC20004_13065.

Name of this pathway: Sphingolipid metabolism - Loigolactobacillus coryniformis subsp. torquens
KEGG pathway lcy00600
Class: Metabolism > Lipid metabolism
